Non-phosphorylated Entner-Doudoroff pathway in Pollutimonas thiosulfatoxidans YE3

Genome GCF_004022565.1 (Betaproteobacteria); 9 of 11 orthologous groups present.

- Gdh, Glucose 1-dehydrogenase (COG1063; EC 1.1.1.47): CKA81_RS08505 (WP_128354928.1, 365 aa), CKA81_RS11245 (WP_128355361.1, 393 aa), CKA81_RS15530 (WP_128356107.1, 342 aa)
- Gld, Glucose 1-dehydrogenase (COG2303; EC 1.1.5.9): CKA81_RS13860 (WP_128355812.1, 543 aa), CKA81_RS14865 (WP_128355989.1, 539 aa)
- Gnl, Gluconolactonase (COG3386; EC 3.1.1.17): CKA81_RS13140 (WP_128356798.1, 304 aa)
- GntK, Gluconate kinase (COG3265; EC 2.7.1.12): CKA81_RS14165 (WP_128355866.1, 183 aa)
- Gad, Gluconate dehydratase (COG4948; EC 4.2.1.39): CKA81_RS04780 (WP_128354271.1, 427 aa), CKA81_RS11905 (WP_164878387.1, 371 aa), CKA81_RS13870 (WP_128355814.1, 383 aa)
- CutA, Glyceraldehyde dehydrogenase large chain (COG1529; EC 1.2.99.8): CKA81_RS04030 (WP_128354158.1, 801 aa)
- CutB, Glyceraldehyde dehydrogenase medium chain (COG1319; EC 1.2.99.8): CKA81_RS04040 (WP_128354160.1, 288 aa)
- CutC, Glyceraldehyde dehydrogenase small chain (COG2080; EC 1.2.99.8): CKA81_RS04035 (WP_128354159.1, 173 aa)
- GarK, Glycerate 2-kinase (COG1929; EC 2.7.1.165): CKA81_RS05610 (WP_128354411.1, 382 aa)
Not found in this genome: GntF (COG1070), GckA (COG2379)
